Organism: Eucalyptus grandis
Source: MapMan bin assignment (PLAZA 5.0)

Biosynthesis (5):
LOC104425179, LOC104426569, LOC104443393, LOC104448434, LOC104451508

MapMan bin: Cell wall organisation > pectin > rhamnogalacturonan II
Identifier: 21.3.3
Parent bin: Cell wall organisation > pectin
Child terms with annotated genes: Cell wall organisation > pectin > rhamnogalacturonan II > biosynthesis (5)
